LPS lipid A biosynthesis in Streptococcus troglodytae

Class: Bacterial outer membrane biogenesis. Proteins placed by automatic annotation (unreviewed entries).

Member: glucosamine-1-phosphate N-acetyltransferase (EC 2.3.1.157); UDP-N-acetylglucosamine diphosphorylase (EC 2.7.7.23). Genes: glmU (SRT_04940, A0A1L7LHQ9)
  alpha-D-glucosamine 1-phosphate + acetyl-CoA = N-acetyl-alpha-D-glucosamine 1-phosphate + CoA + H(+) [RHEA:13725]
  N-acetyl-alpha-D-glucosamine 1-phosphate + UTP + H(+) = UDP-N-acetyl-alpha-D-glucosamine + diphosphate [RHEA:13509]
